A KEGG organism pathway
Organism: Polypterus senegalus (gray bichir) (Eukaryotes > Animals > Fishes > other Actinopterygii)
Derived from the reference map by orthology, which does not show that the pathway is active here.

Reaction sequence 1
1) L-Tyrosine => 3-(4-Hydroxyphenyl)pyruvate. L-Tyrosine + 2-Oxoglutarate <=> 3-(4-Hydroxyphenyl)pyruvate + L-Glutamate (R00734, EC 2.6.1.1, 2.6.1.5). Catalysed by tyrosine aminotransferase: tat (120535545); aspartate aminotransferase, cytoplasmic: 120539755, got1 (120542360); aspartate aminotransferase, mitochondrial: got2a (120535309). Alternatively: L-Tyrosine + H2O + Oxygen <=> 3-(4-Hydroxyphenyl)pyruvate + Ammonia + Hydrogen peroxide (R00729, EC 1.4.3.2). Catalysed by L-amino-acid oxidase: il4i1 (120535817), 120536710.
2) 3-(4-Hydroxyphenyl)pyruvate => Homogentisate. 3-(4-Hydroxyphenyl)pyruvate + Oxygen <=> Homogentisate + CO2 (R02521, EC 1.13.11.27). Catalysed by 4-hydroxyphenylpyruvate dioxygenase: hpda (120531415), hpdb (120541229).
3) Homogentisate => 4-Maleylacetoacetate. Homogentisate + Oxygen <=> 4-Maleylacetoacetate (R02519, EC 1.13.11.5). Catalysed by homogentisate 1,2-dioxygenase: hgd (120523904).
4) 4-Maleylacetoacetate <=> 4-Fumarylacetoacetate (R03181, EC 5.2.1.2). Catalysed by maleylacetoacetate isomerase: gstz1 (120519155).
5) 4-Fumarylacetoacetate => Acetoacetate + Fumarate. Acetoacetate + Fumarate <=> 4-Fumarylacetoacetate + H2O (R01364, EC 3.7.1.2). Catalysed by fumarylacetoacetase: fah (120541266).

Reaction sequence 2
1) L-Tyrosine => 3,4-Dihydroxy-L-phenylalanine. L-Tyrosine + Oxygen <=> 3,4-Dihydroxy-L-phenylalanine + H2O (R00731, EC 1.14.18.1). Catalysed by tyrosinase: 120519559. Alternatively: Tetrahydrobiopterin + L-Tyrosine + Oxygen <=> 3,4-Dihydroxy-L-phenylalanine + Dihydrobiopterin + H2O (R01815, EC 1.14.16.2). Catalysed by tyrosine 3-monooxygenase: th (120523309), th2 (120534263).
2) 3,4-Dihydroxy-L-phenylalanine => Dopamine. 3,4-Dihydroxy-L-phenylalanine <=> Dopamine + CO2 (R02080, EC 4.1.1.28). Catalysed by aromatic-L-amino-acid/L-tryptophan decarboxylase: ddc (120515635).
3) Dopamine => L-Noradrenaline. Dopamine + 2 Ascorbate + Oxygen <=> L-Noradrenaline + 2 Monodehydroascorbate + H2O (R02535, EC 1.14.17.1). Catalysed by dopamine beta-monooxygenase: dbh (120535438).
4) L-Noradrenaline => L-Adrenaline. S-Adenosyl-L-methionine + L-Noradrenaline <=> S-Adenosyl-L-homocysteine + L-Adrenaline (R02533, EC 2.1.1.28). Catalysed by phenylethanolamine N-methyltransferase: 120522527.

Reaction sequence 3
1) L-Tyrosine => 3-Iodo-L-tyrosine. Hydroiodic acid + 3-Iodo-L-tyrosine <=> Iodine + L-Tyrosine (R03539, EC 1.11.1.8). Catalysed by thyroid peroxidase: tpo (120526592).
2) 3-Iodo-L-tyrosine => 3,5-Diiodo-L-tyrosine. Hydroiodic acid + 3,5-Diiodo-L-tyrosine <=> 3-Iodo-L-tyrosine + Iodine (R03973, EC 1.11.1.8). Catalysed by thyroid peroxidase: tpo.
3) 3,5-Diiodo-L-tyrosine => Triiodothyronine. 3-Iodo-L-tyrosine + 3,5-Diiodo-L-tyrosine + Hydrogen peroxide <=> Triiodothyronine + Dehydroalanine + 2 H2O (R03953, EC 1.11.1.8). Catalysed by thyroid peroxidase: tpo.
4) From the product of step 2: 3,5-Diiodo-L-tyrosine => Thyroxine. 2 3,5-Diiodo-L-tyrosine + Hydrogen peroxide <=> Thyroxine + Dehydroalanine + 2 H2O (R03208, EC 1.11.1.8). Catalysed by thyroid peroxidase: tpo.

Further reactions
3,4-Dihydroxyphenylacetaldehyde => 3,4-Dihydroxyphenylacetate. 3,4-Dihydroxyphenylacetaldehyde + NAD+ + H2O <=> 3,4-Dihydroxyphenylacetate + NADH + H+ (R03300, EC 1.2.1.5). Catalysed by aldehyde dehydrogenase (NAD(P)+): aldh3b4 (120540766).
3,4-Dihydroxyphenylacetate => Homovanillate. S-Adenosyl-L-methionine + 3,4-Dihydroxyphenylacetate <=> S-Adenosyl-L-homocysteine + Homovanillate (R03304, EC 2.1.1.6). Catalysed by catechol O-methyltransferase: tomt (120524688), comta (120542123).
3,4-Dihydroxyphenylacetaldehyde => 3,4-Dihydroxyphenylacetate. 3,4-Dihydroxyphenylacetaldehyde + NADP+ + H2O <=> 3,4-Dihydroxyphenylacetate + NADPH + H+ (R03302, EC 1.2.1.5). Catalysed by aldehyde dehydrogenase (NAD(P)+): aldh3b4.
L-Dopachrome <=> 5,6-Dihydroxyindole-2-carboxylate (R03673, EC 5.3.3.12). Catalysed by dopachrome tautomerase: dct (120523790).
5,6-Dihydroxyindole-2-carboxylate => 5,6-Indolequinone-2-carboxylic acid. 2 5,6-Dihydroxyindole-2-carboxylate + Oxygen <=> 2 5,6-Indolequinone-2-carboxylic acid + 2 H2O (R08965, EC 1.14.18.-). Catalysed by tyrosinase-related protein 1: 120533128.
5,6-Dihydroxyindole => Indole-5,6-quinone. 2 5,6-Dihydroxyindole + Oxygen <=> 2 Indole-5,6-quinone + 2 H2O (R04884, EC 1.14.18.1). Catalysed by tyrosinase: 120519559.
L-Tyrosine => Tyramine. L-Tyrosine <=> Tyramine + CO2 (R00736, EC 4.1.1.28). Catalysed by aromatic-L-amino-acid/L-tryptophan decarboxylase: ddc.
Tyramine => 4-Hydroxyphenylacetaldehyde. Tyramine + H2O + Oxygen <=> 4-Hydroxyphenylacetaldehyde + Ammonia + Hydrogen peroxide (R02382, EC 1.4.3.21, 1.4.3.4). Catalysed by monoamine oxidase: maoa (120523640), 120537520, si:ch211-127i16.2 (120539523); primary-amine oxidase: aoc2 (120518137).
4-Hydroxyphenylacetaldehyde <=> 4-Hydroxyphenylacetate. 4-Hydroxyphenylacetaldehyde + NAD+ + H2O <=> 4-Hydroxyphenylacetate + NADH + H+ (R02695, EC 1.2.1.5). Catalysed by aldehyde dehydrogenase (NAD(P)+): aldh3b4.
3-Fumarylpyruvate => Pyruvate + Fumarate. 3-Fumarylpyruvate + H2O <=> Fumarate + Pyruvate (R01085, EC 3.7.1.5). Catalysed by acylpyruvate hydrolase: fahd1 (120541957).
Gentisate aldehyde => 2,5-Dihydroxybenzoate. 2,5-Dihydroxybenzoate + Hydrogen peroxide <=> Gentisate aldehyde + Oxygen + H2O (R02657, EC 1.2.3.1). Catalysed by aldehyde oxidase: 120531432.
4-Hydroxyphenylacetaldehyde <=> 4-Hydroxyphenylacetate. 4-Hydroxyphenylacetaldehyde + NADP+ + H2O <=> 4-Hydroxyphenylacetate + NADPH + H+ (R02697, EC 1.2.1.5). Catalysed by aldehyde dehydrogenase (NAD(P)+): aldh3b4.
L-Tyrosine => Dopaquinone. 3,4-Dihydroxy-L-phenylalanine + L-Tyrosine + Oxygen <=> Dopaquinone + 3,4-Dihydroxy-L-phenylalanine + H2O (R02078, EC 1.14.18.1). Catalysed by tyrosinase: 120519559.
3-(4-Hydroxyphenyl)pyruvate <=> 2-Hydroxy-3-(4-hydroxyphenyl)propenoate (R03342, EC 5.3.2.1). Catalysed by phenylpyruvate tautomerase: mif (120539628).
Dopamine => 3,4-Dihydroxyphenylacetaldehyde. Dopamine + H2O + Oxygen <=> 3,4-Dihydroxyphenylacetaldehyde + Ammonia + Hydrogen peroxide (R04300, EC 1.4.3.21, 1.4.3.4). Catalysed by monoamine oxidase: maoa, 120537520, si:ch211-127i16.2; primary-amine oxidase: aoc2.
Dopamine => 3-Methoxytyramine. S-Adenosyl-L-methionine + Dopamine <=> S-Adenosyl-L-homocysteine + 3-Methoxytyramine (R04301, EC 2.1.1.6). Catalysed by catechol O-methyltransferase: tomt, comta.
3-Methoxytyramine => 3-Methoxy-4-hydroxyphenylacetaldehyde. 3-Methoxytyramine + H2O + Oxygen <=> 3-Methoxy-4-hydroxyphenylacetaldehyde + Hydrogen peroxide + Ammonia (R04890, EC 1.4.3.4). Catalysed by monoamine oxidase: maoa, 120537520, si:ch211-127i16.2.
3-Methoxy-4-hydroxyphenylacetaldehyde => Homovanillate. 3-Methoxy-4-hydroxyphenylacetaldehyde + NAD+ + H2O <=> Homovanillate + NADH + H+ (R04888, EC 1.2.1.5). Catalysed by aldehyde dehydrogenase (NAD(P)+): aldh3b4.
3-Methoxy-4-hydroxyphenylacetaldehyde => Homovanillate. 3-Methoxy-4-hydroxyphenylacetaldehyde + NADP+ + H2O <=> Homovanillate + NADPH + H+ (R04889, EC 1.2.1.5). Catalysed by aldehyde dehydrogenase (NAD(P)+): aldh3b4.
L-Noradrenaline => 3,4-Dihydroxymandelaldehyde. L-Noradrenaline + H2O + Oxygen <=> 3,4-Dihydroxymandelaldehyde + Ammonia + Hydrogen peroxide (R02532, EC 1.4.3.4). Catalysed by monoamine oxidase: maoa, 120537520, si:ch211-127i16.2.
3,4-Dihydroxymandelaldehyde <=> 3,4-Dihydroxymandelate. 3,4-Dihydroxymandelaldehyde + NAD+ + H2O <=> 3,4-Dihydroxymandelate + NADH + H+ (R04882, EC 1.2.1.5). Catalysed by aldehyde dehydrogenase (NAD(P)+): aldh3b4.
3,4-Dihydroxymandelate <=> 3-Methoxy-4-hydroxymandelate. S-Adenosyl-L-methionine + 3,4-Dihydroxymandelate <=> S-Adenosyl-L-homocysteine + 3-Methoxy-4-hydroxymandelate (R04887, EC 2.1.1.6). Catalysed by catechol O-methyltransferase: tomt, comta.
3,4-Dihydroxymandelaldehyde <=> 3,4-Dihydroxymandelate. 3,4-Dihydroxymandelaldehyde + NADP+ + H2O <=> 3,4-Dihydroxymandelate + NADPH + H+ (R04883, EC 1.2.1.5). Catalysed by aldehyde dehydrogenase (NAD(P)+): aldh3b4.
L-Noradrenaline => L-Normetanephrine. S-Adenosyl-L-methionine + L-Noradrenaline <=> S-Adenosyl-L-homocysteine + L-Normetanephrine (R02534, EC 2.1.1.6). Catalysed by catechol O-methyltransferase: tomt, comta.
L-Normetanephrine => 3-Methoxy-4-hydroxyphenylglycolaldehyde. L-Normetanephrine + H2O + Oxygen <=> 3-Methoxy-4-hydroxyphenylglycolaldehyde + Ammonia + Hydrogen peroxide (R04893, EC 1.4.3.4). Catalysed by monoamine oxidase: maoa, 120537520, si:ch211-127i16.2.
3-Methoxy-4-hydroxyphenylglycolaldehyde => 3-Methoxy-4-hydroxymandelate. 3-Methoxy-4-hydroxyphenylglycolaldehyde + NAD+ + H2O <=> 3-Methoxy-4-hydroxymandelate + NADH + H+ (R04891, EC 1.2.1.5). Catalysed by aldehyde dehydrogenase (NAD(P)+): aldh3b4.
3-Methoxy-4-hydroxyphenylglycolaldehyde => 3-Methoxy-4-hydroxymandelate. 3-Methoxy-4-hydroxyphenylglycolaldehyde + NADP+ + H2O <=> 3-Methoxy-4-hydroxymandelate + NADPH + H+ (R04892, EC 1.2.1.5). Catalysed by aldehyde dehydrogenase (NAD(P)+): aldh3b4.
L-Adrenaline => 3,4-Dihydroxymandelaldehyde. L-Adrenaline + H2O + Oxygen <=> 3,4-Dihydroxymandelaldehyde + Methylamine + Hydrogen peroxide (R02919, EC 1.4.3.4). Catalysed by monoamine oxidase: maoa, 120537520, si:ch211-127i16.2.
L-Adrenaline => L-Metanephrine. S-Adenosyl-L-methionine + L-Adrenaline <=> S-Adenosyl-L-homocysteine + L-Metanephrine (R02920, EC 2.1.1.6). Catalysed by catechol O-methyltransferase: tomt, comta.
L-Metanephrine => 3-Methoxy-4-hydroxyphenylglycolaldehyde. L-Metanephrine + H2O + Oxygen <=> 3-Methoxy-4-hydroxyphenylglycolaldehyde + Hydrogen peroxide + Methylamine (R04894, EC 1.4.3.4). Catalysed by monoamine oxidase: maoa, 120537520, si:ch211-127i16.2.
3,4-Dihydroxyphenylethyleneglycol <=> 3,4-Dihydroxymandelaldehyde. 3,4-Dihydroxyphenylethyleneglycol + NAD+ <=> 3,4-Dihydroxymandelaldehyde + NADH + H+ (R04880, EC 1.1.1.1). Catalysed by S-(hydroxymethyl)glutathione dehydrogenase / alcohol dehydrogenase: 120533118, 120533120, 120533121, 120533122.
3,4-Dihydroxyphenylethyleneglycol => 3-Methoxy-4-hydroxyphenylethyleneglycol. S-Adenosyl-L-methionine + 3,4-Dihydroxyphenylethyleneglycol <=> S-Adenosyl-L-homocysteine + 3-Methoxy-4-hydroxyphenylethyleneglycol (R04881, EC 2.1.1.6). Catalysed by catechol O-methyltransferase: tomt, comta.

The pathway described above: Tyrosine metabolism - Polypterus senegalus (gray bichir)
KEGG pathway psex00350
Class: Metabolism > Amino acid metabolism

Modules complete in this genome
Thyroid hormone biosynthesis, tyrosine => triiodothyronine/thyroxine (M00043)
Catecholamine biosynthesis, tyrosine => dopamine => noradrenaline => adrenaline (M00042)
Tyrosine degradation, tyrosine => homogentisate (M00044)
